IMP biosynthesis via de novo pathway in Listeria kieliensis

Class: Purine metabolism. Proteins placed by automatic annotation (unreviewed entries).

Sub-pathway: IMP from 5-formamido-1-(5-phospho-D-ribosyl)imidazole-4-carboxamide
Step 1 of 1: IMP cyclohydrolase (EC 3.5.4.10); phosphoribosylaminoimidazolecarboxamide formyltransferase (EC 2.1.2.3). Genes: purH (UR08_12760, A0A3D8TKD6)
  IMP + H2O = 5-formamido-1-(5-phospho-D-ribosyl)imidazole-4-carboxamide [RHEA:18445]
  (6R)-10-formyltetrahydrofolate + 5-amino-1-(5-phospho-beta-D-ribosyl)imidazole-4-carboxamide = 5-formamido-1-(5-phospho-D-ribosyl)imidazole-4-carboxamide + (6S)-5,6,7,8-tetrahydrofolate [RHEA:22192]

Sub-pathway: N(1)-(5-phospho-D-ribosyl)glycinamide from 5-phospho-alpha-D-ribose 1-diphosphate
Step 1 of 2: amidophosphoribosyltransferase (EC 2.4.2.14). Genes: purF (UR08_12775, A0A3D8TKJ3)
  5-phospho-beta-D-ribosylamine + L-glutamate + diphosphate = 5-phospho-alpha-D-ribose 1-diphosphate + L-glutamine + H2O [RHEA:14905]
Step 2 of 2: phosphoribosylamine--glycine ligase (EC 6.3.4.13). Genes: purD (UR08_12755, A0A3D8TJU0)
  5-phospho-beta-D-ribosylamine + glycine + ATP = N(1)-(5-phospho-beta-D-ribosyl)glycinamide + ADP + phosphate + H(+) [RHEA:17453]

Sub-pathway: N(2)-formyl-N(1)-(5-phospho-D-ribosyl)glycinamide from N(1)-(5-phospho-D-ribosyl)glycinamide (10-formyl THF route)
Step 1 of 1: phosphoribosylglycinamide formyltransferase 1 (EC 2.1.2.2). Genes: purN (UR08_12765, A0A3D8TLP0)
  N(1)-(5-phospho-beta-D-ribosyl)glycinamide + (6R)-10-formyltetrahydrofolate = N(2)-formyl-N(1)-(5-phospho-beta-D-ribosyl)glycinamide + (6S)-5,6,7,8-tetrahydrofolate + H(+) [RHEA:15053]

Sub-pathway: 5-amino-1-(5-phospho-D-ribosyl)imidazole from N(2)-formyl-N(1)-(5-phospho-D-ribosyl)glycinamide
Step 1 of 2: phosphoribosylformylglycinamidine synthase (EC 6.3.5.3). Genes: purL (UR08_12780, A0A3D8TJW7), purS (UR08_12790, A0A3D8TKI2)
  N(2)-formyl-N(1)-(5-phospho-beta-D-ribosyl)glycinamide + L-glutamine + ATP + H2O = 2-formamido-N(1)-(5-O-phospho-beta-D-ribosyl)acetamidine + L-glutamate + ADP + phosphate + H(+) [RHEA:17129]
Step 1 of 2: phosphoribosylformylglycinamidine synthase (EC 6.3.5.3); glutaminase (EC 3.5.1.2). Genes: purQ (UR08_12785, A0A3D8TJV7)
  N(2)-formyl-N(1)-(5-phospho-beta-D-ribosyl)glycinamide + L-glutamine + ATP + H2O = 2-formamido-N(1)-(5-O-phospho-beta-D-ribosyl)acetamidine + L-glutamate + ADP + phosphate + H(+) [RHEA:17129]
  L-glutamine + H2O = L-glutamate + NH4(+) [RHEA:15889]
Step 2 of 2: phosphoribosylformylglycinamidine cyclo-ligase (EC 6.3.3.1). Genes: purM (UR08_12770, A0A3D8TJW1)
  2-formamido-N(1)-(5-O-phospho-beta-D-ribosyl)acetamidine + ATP = 5-amino-1-(5-phospho-beta-D-ribosyl)imidazole + ADP + phosphate + H(+) [RHEA:23032]

Sub-pathway: 5-amino-1-(5-phospho-D-ribosyl)imidazole-4-carboxylate from 5-amino-1-(5-phospho-D-ribosyl)imidazole (N5-CAIR route)
Step 1 of 2: 5-(carboxyamino)imidazole ribonucleotide synthase (EC 6.3.4.18). Genes: purK (UR08_12805, A0A3D8TMZ0)
  5-amino-1-(5-phospho-beta-D-ribosyl)imidazole + hydrogencarbonate + ATP = 5-carboxyamino-1-(5-phospho-D-ribosyl)imidazole + ADP + phosphate + 2 H(+) [RHEA:19317]
Step 2 of 2: 5-(carboxyamino)imidazole ribonucleotide mutase (EC 5.4.99.18). Genes: purE (UR08_12810, A0A3D8TJV3)
  5-carboxyamino-1-(5-phospho-D-ribosyl)imidazole + H(+) = 5-amino-1-(5-phospho-D-ribosyl)imidazole-4-carboxylate [RHEA:13193]

Sub-pathway: 5-amino-1-(5-phospho-D-ribosyl)imidazole-4-carboxamide from 5-amino-1-(5-phospho-D-ribosyl)imidazole-4-carboxylate
Step 1 of 2: phosphoribosylaminoimidazolesuccinocarboxamide synthase (EC 6.3.2.6). Genes: purC (UR08_12795, A0A3D8TKN3)
  5-amino-1-(5-phospho-D-ribosyl)imidazole-4-carboxylate + L-aspartate + ATP = (2S)-2-[5-amino-1-(5-phospho-beta-D-ribosyl)imidazole-4-carboxamido]succinate + ADP + phosphate + 2 H(+) [RHEA:22628]
Step 2 of 2: adenylosuccinate lyase (EC 4.3.2.2). Genes: UR08_12800 (A0A3D8TK45)
  N(6)-(1,2-dicarboxyethyl)-AMP = fumarate + AMP [RHEA:16853]
  (2S)-2-[5-amino-1-(5-phospho-beta-D-ribosyl)imidazole-4-carboxamido]succinate = 5-amino-1-(5-phospho-beta-D-ribosyl)imidazole-4-carboxamide + fumarate [RHEA:23920]
